salvianin biosynthesis

Organism: Setaria italica
Source: SetariaCyc table of 20230103 (computationally predicted pathway/genome database)

Reactions in order:
1. pelargonidin-3-O-β-D-glucoside + UDP-α-D-glucose => pelargonidin-3,5-di-O-β-D-glucoside + UDP (EC 2.4.1; RXN-7828)
   no enzyme is linked to this step in the database
2. pelargonidin-3-O-β-D-glucoside + (E)-caffeoyl-CoA => pelargonidin 3-O-β-D-caffeoylglucoside + pelargonidin 3-O-β-D-caffeoylglucoside + coenzyme A (EC 2.3.1; RXN-7997)
   enzyme: pelargonidin 3-O-glucoside 6''-O-caffeoyltransferase, encoded by Seita.4G033600
3. UDP-α-D-glucose + pelargonidin 3-O-β-D-caffeoylglucoside => bisdemalonylsalvianin + UDP (EC 2.4.1; RXN-8140)
   no enzyme is linked to this step in the database
4. pelargonidin-3,5-di-O-β-D-glucoside + (E)-caffeoyl-CoA => bisdemalonylsalvianin + coenzyme A (EC 2.3.1; RXN-8138)
   enzyme: caffeoyl-CoA:pelargonidin-3,5-diglucoside-6''-O-acyltransferase, encoded by Seita.4G033600
   follows step 1
5. bisdemalonylsalvianin + malonyl-CoA => coenzyme A + monodemalonylsalvianin (EC 2.3.1.172; 2.3.1.172-RXN)
   enzyme: malonyl-CoA:pelargonidin-3-O-(6-caffeoyl-β-D-glucoside)-5-O-β-D-glucoside 6-O-malonyltransferase, encoded by Seita.1G354500
   follows step 3
6. monodemalonylsalvianin + malonyl-CoA => salvianin + coenzyme A (EC 2.3.1.214; RXN-8139)
   no enzyme is linked to this step in the database

Genes (2): Seita.4G033600, Seita.1G354500

Identifier: PWY-5268
Pathway class: Anthocyanin Biosynthesis
Part of: superpathway of anthocyanin biosynthesis (from pelargonidin 3-O-glucoside)
Linked pathways: pelargonidin-3-O-β-D-glucoside -> anthocyanin biosynthesis
Evidence in the reference record: computational

Summary (from the reference record of this pathway):
General background: Polyacylated anthocyanins are widespread among flowering plants as exemplified by salvianin (this pathway) and malonylshisonin (shisonin biosynthesis) found in Labiatae and cyanidin 3-O-(3'',6''-O-dimalonyl-β-glucopyranoside) detected in the Asteraceae. Salvianin, the predominant anthocyanin causing the scarlet flower coloration of Salvia splendens has two malonyl groups linked to the 4" and 6"-hydroxyl groups of the 5-glucosyl moiety [PMID 11809447]. Its biosynthesis represents a species-specific variety of the decoration of pelargonin (compare pelargonidin conjugates biosynthesis) that involves glucosylation and aromatic and aliphatic acylation to increase stability, solubility and color variation of the chromophoric anthocyanins [PMID 10066805] [PMID 10845463]. The varying flower coloration of Salvia has been investigated and found to be dependent on the distribution of anthocyanins, more precisely the backbone compounds that formed those anthocyanins. Red to pink-coloured flowers contained pelargonidin derived anthocyanins whereas blue and violet flowers were composed of delphinidin and cyanidin building blocks, respectively [PMID 11809447]. About the pathway: Pelargonidin 3-O-β-D-glucoside represents the starting compound that is stepwise converted into bisdemalonylsalvianin, the precursor for the aliphatic acylation with malonyl-CoA. Those reactions involve 5-O-glucosylation [PMID 10066805] and 3-aromatic acylation with caffeic acid [PMID 10845463] which may proceed via two parallel pathway branches. The exact metabolic succession is not known and possibly will depend on the species involved. Bisdemalonylsalvianin is further malonylated twice on its 5-O-glucosidic moiety which is carried out by two different regio-specific malonyltransferases [PMID 11598135] [PMID 15165190]. Both acyltransferases belong to the BAHD group [PMID 16616872] that constitutes a large family of acyl CoA-utilizing enzymes of high catalytic versatility which often includes numerous homologs of unknown biochemical functions [PMID 10712525]. Although acetyltransferases show low similarities with each other they possess highly conserved sequences indicating the evolvement from a common ancestral gene [PMID 9681034]. The reaction mechanism of the first enzyme, i.e. malonyl-CoA: anthocyanin 5-O-glucoside-6'''-O-malonyltransferase (Ss5MaT1) producing monodemalonylsalvianin has been studied in detail revealing a ternary complex mechanism where both substrates and the enzyme must form a complex before catalysis can take place [PMID 12578391]. The second malonylation forming salvianin is catalyzed by malonyl CoA: anthocyanin 5-O-glucoside-4'''-O-malonyltransferase (Ss5MaT2), an enzyme that despite its close substrate similarity evolved from a different branch of the BAHD family [PMID 15165190]. This enzyme is more related to acetyl-CoA:benzylalcohol acetyltransferase (BEAT) and thus differs from Ss5MaT1 associated with the anthocyanin acyltransferase (AAT) family.
